Organism: Symbiodinium necroappetens. Proteins placed by automatic annotation (unreviewed entries).

Other members. Genes: SNEC2469_LOCUS1427 (A0A812JAS7), mam4 (SNEC2469_LOCUS3010, A0A812K4T2), SNEC2469_LOCUS4671 (A0A812LCJ1), PLMT (SNEC2469_LOCUS12377, A0A812RM14)

Pathway: phosphatidylcholine biosynthesis (phospholipid metabolism) in Symbiodinium necroappetens.
